One subsystem of EMBL GEMs Sulfitobacter guttiformis KCTC 32187, a genome-scale metabolic model of Sulfitobacter guttiformis KCTC 32187: 6 reactions and 5 genes.
The model file names no subsystems; reactions are grouped by the subsystem or pathway that their identifiers have in BiGG, VMH, KEGG or MetaCyc, so a group may be only a fragment of its pathway.

1. Arginase, EC 3.5.3.1
   L-Arginine + H2O => Urea + L Ornithine  (cytosol)
   Genes: WP_025061973.1

2. Ornithine carbamoyltransferase, EC 2.1.3.3
   Carbamoyl phosphate + L Ornithine <=> L-Citrulline + H+ + Phosphate  (cytosol)
   Genes: WP_025061255.1

3. Histidinol phosphate transaminase, EC 2.6.1.9
   L-Glutamate + 3-(Imidazol-4-yl)-2-oxopropyl phosphate => 2-Oxoglutarate + H+ + L-Histidinol phosphate  (cytosol)
   Genes: WP_025063315.1

4. Phosphoribosyl AMP cyclohydrolase, EC 3.5.4.19
   H+ + H2O + 1-(5-Phosphoribosyl)-AMP => 1-(5-Phosphoribosyl)-5-[(5-phosphoribosylamino)methylideneamino]imidazole-4-carboxamide  (cytosol)
   Genes: WP_025062017.1

5. L methionine R oxide reductase  trdrd
   Reduced thioredoxin + L methionine R oxide => H2O + L-Methionine + Oxidized thioredoxin  (cytosol)
   Genes: WP_025063858.1

6. L methionine R oxide  H2O2
   Hydrogen peroxide + L-Methionine => H2O + L methionine R oxide  (cytosol)
   Genes: WP_025063858.1

Subsystem: Amino acids and related molecules